Path2Models BMID000000140432: Biosynthesis of ansamycins
Organism: Geobacillus kaustophilus (strain HTA426)
1 reaction and 1 gene.
The model assigns no subsystems; reactions are grouped by the KEGG pathway of their KEGG reaction, so a group may be only a fragment of its pathway. Arrows are two-way because the pipeline did not curate directions.

reaction | equation | compartment | EC | gene rule | PMID
MNXR60191_i: sedoheptulose-7-phosphate:D-glyceraldehyde-3-phosphate glycolaldehydetransferase | sedoheptulose 7-phosphate(2-) + 1-deoxy-1-imino-D-erythrose 4-phosphate <-> 3-amino-3-deoxy-D-fructose 6-phosphate + D-ribose 5-phosphate | intracellular | 2.2.1.-, 2.2.1.1 | GK1332 | -